# C5-Branched dibasic acid metabolism - Asticcacaulis sp. ZE23SCel15
KEGG pathway asti00660
Organism: Asticcacaulis sp. ZE23SCel15 (Prokaryotes > Bacteria > Alphaproteobacteria > Asticcacaulis)
Projected from a reference pathway through KEGG orthologs, so not all of it need apply to this organism.
Class: Metabolism > Carbohydrate metabolism

Isoleucine biosynthesis, pyruvate => 2-oxobutanoate (module M00535, partly present):
1. Pyruvate => (R)-2-Methylmalate. Reaction R07399. No gene is listed for this step.
2. (R)-2-Methylmalate <=> 2-Methylmaleate. (R)-2-Methylmalate <=> 2-Methylmaleate + H2O (R03896, EC 4.2.1.35). Catalysed by 3-isopropylmalate/(R)-2-methylmalate dehydratase large subunit: leuC (Q1W73_03430); 3-isopropylmalate/(R)-2-methylmalate dehydratase small subunit: leuD (Q1W73_03435).
3. 2-Methylmaleate <=> D-erythro-3-Methylmalate. 2-Methylmaleate + H2O <=> D-erythro-3-Methylmalate (R03898, EC 4.2.1.35). Catalysed by 3-isopropylmalate/(R)-2-methylmalate dehydratase large subunit: leuC; 3-isopropylmalate/(R)-2-methylmalate dehydratase small subunit: leuD.
4. D-erythro-3-Methylmalate <=> 2-Oxobutanoate. 2-Oxobutanoate + CO2 + NADH + H+ <=> D-erythro-3-Methylmalate + NAD+ (R00994, EC 1.1.1.85). Catalysed by 3-isopropylmalate dehydrogenase: leuB (Q1W73_03440).

Further reactions:
* Pyruvate => (S)-2-Acetolactate. (S)-2-Acetolactate + CO2 <=> 2 Pyruvate (R00226, EC 2.2.1.6). Catalysed by acetolactate synthase I/II/III large subunit: Q1W73_02260, ilvG (Q1W73_03415).
* Itaconate <=> Itaconyl-CoA. ATP + Itaconate + CoA <=> ADP + Orthophosphate + Itaconyl-CoA (R02404, EC 6.2.1.5). Catalysed by succinyl-CoA synthetase alpha subunit: sucD (Q1W73_04235); succinyl-CoA synthetase beta subunit: sucC (Q1W73_04230).
